Ribosome biogenesis in eukaryotes - Corynebacterium hindlerae
KEGG pathway chin03008
Organism: Corynebacterium hindlerae (Prokaryotes > Bacteria > Actinomycetota > Corynebacterium)
Genes are placed on KEGG's reference pathway by orthology. The organism may not use every step.
Class: Genetic Information Processing > Translation

Genes
- J5O04_06565: ribonuclease III [K03685; EC 3.1.26.3]
- orn (J5O04_11315): oligoribonuclease [K13288; EC 3.1.-.-]
